Organism: Eufriesea mexicana. Proteins placed by automatic annotation (unreviewed entries).

Sub-pathway: acetoacetate from (S)-3-hydroxy-3-methylglutaryl-CoA
Step 1 of 1: hydroxymethylglutaryl-CoA lyase (EC 4.1.3.4). Genes: WN48_06448 (A0A310SPE9)
  (3S)-3-hydroxy-3-methylglutaryl-CoA = acetoacetate + acetyl-CoA [RHEA:24404]

Pathway: (S)-3-hydroxy-3-methylglutaryl-CoA degradation (metabolic intermediate metabolism) in Eufriesea mexicana.
